(R)-pantothenate biosynthesis in Aphanothece hegewaldii CCALA 016

Class: Cofactor biosynthesis. Proteins placed by automatic annotation (unreviewed entries).

Sub-pathway: (R)-pantoate from 3-methyl-2-oxobutanoate
Step 1 of 2: 3-methyl-2-oxobutanoate hydroxymethyltransferase (EC 2.1.2.11). Genes: panB (C7H19_04140, A0A2T1M251)
  (6R)-5,10-methylene-5,6,7,8-tetrahydrofolate + 3-methyl-2-oxobutanoate + H2O = 2-dehydropantoate + (6S)-5,6,7,8-tetrahydrofolate [RHEA:11824]

Sub-pathway: beta-alanine from L-aspartate
Step 1 of 1: aspartate 1-decarboxylase (EC 4.1.1.11). Genes: panD (C7H19_13035, A0A2T1LWW9)
  L-aspartate + H(+) = beta-alanine + CO2 [RHEA:19497]

Sub-pathway: (R)-pantothenate from (R)-pantoate and beta-alanine
Step 1 of 1: pantoate--beta-alanine ligase (AMP-forming) (EC 6.3.2.1); (d)CMP kinase (EC 2.7.4.25). Genes: panC/cmk (C7H19_16510, A0A2T1LUS9)
  (R)-pantoate + beta-alanine + ATP = (R)-pantothenate + AMP + diphosphate + H(+) [RHEA:10912]
  CMP + ATP = CDP + ADP [RHEA:11600]
  dCMP + ATP = dCDP + ADP [RHEA:25094]
